PLXDC1
Organism: Callithrix jacchus

Ligands in cell-cell communication lists:
- SERPINF1: listed by ConnectomeDB2025; inferred from the human pair; PMID 25535841